CoA synthesis in Campylobacter showae RM3277
Subsystem of AGORA2 Campylobacter showae RM3277, a genome-scale metabolic model of Campylobacter showae RM3277, version 2.01. It holds 12 reactions and 11 genes.

1. acyl-carrier protein synthase, EC 2.7.8.7
   apoprotein + CoA -> acyl carrier protein + H+ + adenosine 3,5-bismonophosphate(4-)  (cytosol)
   Genes: CAMSH0001_RS06345
   MetaNetX MNXR81542

2. ATP:Pantothenate 4-Phosphotransferase, EC 2.7.1.33
   ATP + pantetheine <-> ADP + H+ + Pantetheine 4-phosphate  (cytosol)
   Genes: 553219.3.1077_9.peg
   MetaNetX MNXR5843

3. Phosphopantetheine Adenylyltransferase (Ec 2.7.7.3)
   ATP + H+ + Pantetheine 4-phosphate -> Dephospho-CoA + Diphosphate  (cytosol)
   Genes: 553219.3.846_15.peg
   MetaNetX MNXR4514

4. Dephospho Coenzyme A Kinase, EC 2.7.1.24
   ATP + Dephospho-CoA -> ADP + CoA + H+  (cytosol)
   Genes: 553219.3.2266_12.peg
   Rhea 18248; KEGG R00130; MetaNetX MNXR97762

5. 2 dehydropantoate formaldehyde lyase 3 methyl 2 oxobutanoate forming
   2-Dehydropantoate <-> 3-methyl-2-oxobutanoate + formaldehyde  (cytosol)
   Genes: CAMSH0001_RS01435
   MetaNetX MNXR7147

6. 3-methyl-2-oxobutanoate hydroxymethyltransferase, EC 2.1.2.11
   3-methyl-2-oxobutanoate + H2O + 5,10-Methylenetetrahydrofolate -> 2-Dehydropantoate + 5,6,7,8-Tetrahydrofolate  (cytosol)
   Genes: 553219.3.1958.peg
   MetaNetX MNXR3626

7. 2 dehydropantoate 2 reductase, EC 1.1.1.169
   2-Dehydropantoate + H+ + NADPH <-> NADP+ + (R)-Pantoate  (cytosol)
   Genes: CAMSH0001_RS00410 or ilvC [WP_002946427.1]
   MetaNetX MNXR1788

8. pantothenate synthase, EC 6.3.2.1
   beta-alanine + ATP + (R)-Pantoate -> AMP + H+ + (R)-Pantothenate + Diphosphate  (cytosol)
   Genes: 553219.3.2098.peg
   MetaNetX MNXR4088

9. Pantothenate Kinase, EC 2.7.1.33
   ATP + (R)-Pantothenate -> D-4-Phosphopantothenate + ADP + H+  (cytosol)
   Genes: 553219.3.1077_9.peg
   Rhea 16376; KEGG R03018; MetaNetX MNXR103050

10. Phosphopantothenate-Cysteine Ligase, EC 6.3.2.-, 6.3.2.5
   D-4-Phosphopantothenate + ATP + L-cysteine -> N-((R)-4-Phosphopantothenoyl)-L-cysteine + AMP + H+ + Diphosphate  (cytosol)
   Genes: CAMSH0001_RS04585
   Rhea 25159; KEGG R04230; MetaNetX MNXR103120

11. Phosphopantothenoylcysteine Decarboxylase, EC 4.1.1.36
   N-((R)-4-Phosphopantothenoyl)-L-cysteine + H+ -> CO2 + Pantetheine 4-phosphate  (cytosol)
   Genes: 553219.3.995.peg
   Rhea 16796; KEGG R03269; MetaNetX MNXR103098

12. (R)-4-Phosphopantothenate:L-Cysteine Ligase Ec:6.3.2.5
   D-4-Phosphopantothenate + CTP + L-cysteine -> N-((R)-4-Phosphopantothenoyl)-L-cysteine + CMP + H+ + Diphosphate  (cytosol)
   Genes: 553219.3.995.peg
   MetaNetX MNXR4400